Organism: Chenopodium quinoa
Source: MapMan bin assignment (MapMan store resource 546)

Genes assigned to this bin (6):
aur62000498-ra, aur62005510-ra, aur62006844-ra, aur62024232-ra, aur62028434-ra, aur62041030-ra

MapMan bin: Protein homeostasis > ubiquitin-proteasome system > ubiquitin-fold protein conjugation > ubiquitin conjugation (ubiquitylation) > polyubiquitination > ligating E3 protein (RGLG)
Identifier: 19.2.2.1.5.2
Parent bin: Protein homeostasis > ubiquitin-proteasome system > ubiquitin-fold protein conjugation > ubiquitin conjugation (ubiquitylation) > polyubiquitination
